Prephenate biosynthesis in Marinobacter adhaerens HP15

Class: Metabolic intermediate biosynthesis. Proteins placed by automatic annotation (unreviewed entries).

Sub-pathway: prephenate from chorismate
Step 1 of 1: chorismate mutase (EC 5.4.99.5); prephenate dehydratase (EC 4.2.1.51). Genes: HP15_1362 (E4PJE0)
  chorismate = prephenate [RHEA:13897]
  prephenate + H(+) = 3-phenylpyruvate + CO2 + H2O [RHEA:21648]
